Glycolysis in Propioniciclava tarda

Class: Carbohydrate degradation. Proteins placed by automatic annotation (unreviewed entries).

Sub-pathway: D-glyceraldehyde 3-phosphate and glycerone phosphate from D-glucose
Step 2 of 4: glucose-6-phosphate isomerase (EC 5.3.1.9). Genes: pgi (ET996_07795, A0A4Q9KLT6)
  alpha-D-glucose 6-phosphate = beta-D-fructose 6-phosphate [RHEA:11816]
Step 3 of 4: diphosphate--fructose-6-phosphate 1-phosphotransferase (EC 2.7.1.90). Genes: pfp (ET996_03165, A0A4Q9KNU5)
  beta-D-fructose 6-phosphate + diphosphate = beta-D-fructose 1,6-bisphosphate + phosphate + H(+) [RHEA:13613]
Step 3 of 4: 6-phosphofructokinase (EC 2.7.1.11). Genes: ET996_08825 (A0A4Q9KJQ3), pfkA (ET996_01220, A0A4Q9KP86)
  beta-D-fructose 6-phosphate + ATP = beta-D-fructose 1,6-bisphosphate + ADP + H(+) [RHEA:16109]
Step 4 of 4: fructose-bisphosphate aldolase (EC 4.1.2.13). Genes: fbaA (ET996_08230, A0A4Q9KKH8)
  beta-D-fructose 1,6-bisphosphate = D-glyceraldehyde 3-phosphate + dihydroxyacetone phosphate [RHEA:14729]

Sub-pathway: D-glyceraldehyde 3-phosphate from glycerone phosphate
Step 1 of 1: triose-phosphate isomerase (EC 5.3.1.1). Genes: tpiA (ET996_05530, A0A4Q9KLL1)
  D-glyceraldehyde 3-phosphate = dihydroxyacetone phosphate [RHEA:18585]

Sub-pathway: pyruvate from D-glyceraldehyde 3-phosphate
Step 2 of 5: phosphoglycerate kinase (EC 2.7.2.3). Genes: pgk (ET996_05525, A0A4Q9KLB0)
  (2R)-3-phosphoglycerate + ATP = (2R)-3-phospho-glyceroyl phosphate + ADP [RHEA:14801]
Step 3 of 5: phosphoglycerate mutase (2,3-diphosphoglycerate-dependent) (EC 5.4.2.11); phosphoglycerate mutase (2,3-diphosphoglycerate-independent) (EC 5.4.2.12). Genes: gpmA (ET996_09620, A0A4Q9KJM4)
  (2R)-2-phosphoglycerate = (2R)-3-phosphoglycerate [RHEA:15901]
Step 4 of 5: phosphopyruvate hydratase (EC 4.2.1.11). Genes: eno (ET996_07205, A0A4Q9KM70)
  (2R)-2-phosphoglycerate = phosphoenolpyruvate + H2O [RHEA:10164]
Step 5 of 5: pyruvate kinase (EC 2.7.1.40). Genes: pyk (ET996_09230, A0A4Q9KJX8)
  pyruvate + ATP = phosphoenolpyruvate + ADP + H(+) [RHEA:18157]

Not placed at a step:
Other members. Genes: ET996_13360 (A0A4Q9KHU0)
